Organism: Lotus japonicus
Source: MapMan bin assignment (MapMan store resource 543)

Biosynthesis (23):
lotjagi6g1v0041300, lotjagi5g1v0152600, lotjagi1g1v0766100, lotjagi3g1v0003800, lotjagi3g1v0348500, lotjagi4g1v0251100, lotjagi2g1v0374000, lotjagi4g1v0250400, lotjagi3g1v0343600, lotjagi1g1v0530400, lotjagi1g1v0194500, lotjagi3g1v0348400, lotjagi1g1v0395900, lotjagi4g1v0341600, lotjagi1g1v0703400, lotjagi6g1v0249700, lotjagi1g1v0363600, lotjagi1g1v0195100, lotjagi3g1v0089600, lotjagi3g1v0348600, lotjagi5g1v0036900, lotjagi2g1v0250100, lotjagi2g1v0433800

Modification and degradation (25):
lotjagi0g1v0002000, lotjagi1g1v0099900, lotjagi1g1v0159500, lotjagi1g1v0323900, lotjagi1g1v0651000, lotjagi1g1v0687600, lotjagi1g1v0687900, lotjagi2g1v0244900, lotjagi2g1v0277600_lc, lotjagi2g1v0277700, lotjagi2g1v0277800, lotjagi2g1v0315900, lotjagi2g1v0316300, lotjagi2g1v0316400, lotjagi2g1v0316500, lotjagi2g1v0316800, lotjagi2g1v0316900, lotjagi2g1v0317100, lotjagi2g1v0317300, lotjagi2g1v0317400, lotjagi3g1v0168300, lotjagi3g1v0485600, lotjagi4g1v0393000, lotjagi5g1v0325900, lotjagi5g1v0340500

MapMan bin: Cell wall organisation > hemicellulose > xyloglucan
Identifier: 21.2.1
Parent bin: Cell wall organisation > hemicellulose
Child terms with annotated genes: Cell wall organisation > hemicellulose > xyloglucan > biosynthesis (23); Cell wall organisation > hemicellulose > xyloglucan > modification and degradation (25)
